Pathway: Streptomycin biosynthesis - Natronorubrum bangense
KEGG pathway nbg00521
Organism: Natronorubrum bangense (Prokaryotes > Archaea > Methanobacteriota > Natronorubrum)
Derived from the reference map by orthology, which does not show that the pathway is active here.
Class: Metabolism > Biosynthesis of other secondary metabolites

Streptomycin is an aminocyclitol-aminoglycoside antibiotic produced by Streptomyces griseus. Streptomycin consists of aminocyclitol (streptidine), 6-deoxyhexose (streptose), and N-methyl-L-glucosamine moieties, which are formed by independent biosynthetic pathways. All of the moieties are derived from D-glucose. The streptidine moiety is synthesized via myo-inositol, which is then oxidized at C-1 and transaminated to give scyllo-inosamine. After phosphorylation, the compound is transamidinated by arginine. The same procedure is repeated at the C-3 position. The streptose moiety is made from D-glucose via a dTDP-glucose pathway. The exact biosynthetic route for the N-methyl-L-glucosamine moiety is unknown, though the biosynthetic gene cluster have been proposed.

Reactions:
  D-Glucose 1-phosphate => dTDP-glucose. dTTP + D-Glucose 1-phosphate <=> Diphosphate + dTDP-glucose (R02328, EC 2.7.7.24). Catalysed by glucose-1-phosphate thymidylyltransferase: DV706_01070, DV706_16200, DV706_10735, DV706_09995, DV706_17115, DV706_00155; UDP-N-acetylglucosamine diphosphorylase / glucose-1-phosphate thymidylyltransferase / UDP-N-acetylgalactosamine diphosphorylase / glucosamine-1-phosphate N-acetyltransferase / galactosamine-1-phosphate N-acetyltransferase: DV706_15885, DV706_01385.
  D-Glucose 1-phosphate <=> D-Glucose 6-phosphate (R08639, EC 5.4.2.2). Catalysed by phosphomannomutase / phosphoglucomutase: glmM (DV706_07265).
  1D-myo-Inositol 3-phosphate => myo-Inositol. 1D-myo-Inositol 3-phosphate + H2O <=> myo-Inositol + Orthophosphate (R01187, EC 3.1.3.25). Catalysed by myo-inositol-1(or 4)-monophosphatase: DV706_16535, DV706_00735, DV706_15295.
  myo-Inositol => 2,4,6/3,5-Pentahydroxycyclohexanone. myo-Inositol + NAD+ <=> 2,4,6/3,5-Pentahydroxycyclohexanone + NADH + H+ (R01183, EC 1.1.1.18). Catalysed by myo-inositol 2-dehydrogenase / D-chiro-inositol 1-dehydrogenase: DV706_19895.
  D-Glucose => D-Glucose 6-phosphate. ATP + D-Glucose <=> ADP + D-Glucose 6-phosphate (R00299, EC 2.7.1.2). Catalysed by glucokinase: DV706_09460.

Compounds on the reference map, across all species:
D-Glucose; D-Glucose 6-phosphate; D-Glucose 1-phosphate; myo-Inositol; Streptomycin; dTDP-4-dehydro-beta-L-rhamnose; 2,4,6/3,5-Pentahydroxycyclohexanone; dTDP-glucose; Streptidine 6-phosphate; Streptomycin 6-phosphate; 1-Amino-1-deoxy-scyllo-inositol; Dihydrostreptomycin 6-phosphate; 1-Amino-1-deoxy-scyllo-inositol 4-phosphate; 1-Guanidino-1-deoxy-scyllo-inositol 4-phosphate; 1D-1-Guanidino-3-amino-1,3-dideoxy-scyllo-inositol; dTDP-L-rhamnose; dTDP-L-dihydrostreptose; 1D-myo-Inositol 3-phosphate; 1-Guanidino-1-deoxy-scyllo-inositol; 1D-1-Guanidino-1-deoxy-3-dehydro-scyllo-inositol; O-(1->4)-alpha-L-Dihydrostreptosyl-streptidine 6-phosphate; NDP-N-methyl-L-glucosamine; N1-Amidinostreptamine 6-phosphate; dTDP-4-oxo-6-deoxy-D-glucose
